GDP-L-fucose biosynthesis via de novo pathway in Candidatus Cryosericum septentrionale

Class: Nucleotide-sugar biosynthesis. Proteins placed by automatic annotation (unreviewed entries).

Sub-pathway: GDP-L-fucose from GDP-alpha-D-mannose
Step 2 of 2: GDP-L-fucose synthase (EC 1.1.1.271). Genes: fcl (SMC1_08980, A0A398DVX0)
  GDP-beta-L-fucose + NADP(+) = GDP-4-dehydro-alpha-D-rhamnose + NADPH + H(+) [RHEA:18885]
